One subsystem of EMBL GEMs Desulfovibrio fairfieldensis CCUG 45958, a genome-scale metabolic model of Desulfovibrio fairfieldensis CCUG 45958: 3 reactions and 2 genes.
The model file names no subsystems; reactions are grouped by the subsystem or pathway that their identifiers have in BiGG, VMH, KEGG or MetaCyc, so a group may be only a fragment of its pathway.

1. ACP1 FMN, EC 3.1.3.2
   FMN + H2O -> Phosphate + Riboflavin  (cytosol)
   Genes: WP_062254300.1

2. GTP cyclohydrolase II
   GTP + 3 H2O -> Formate + 2 H+ + Diphosphate + 2 5 Diamino 6 hydroxy 4 5 phosphoribosylamino pyrimidine  (cytosol)

3. Diaminohydroxyphosphoribosylaminopyrimidine deaminase
   H+ + H2O + 2 5 Diamino 6 hydroxy 4 5 phosphoribosylamino pyrimidine -> 5-Amino-6-(5'-phosphoribosylamino)uracil + Ammonium  (cytosol)
   Genes: WP_062251708.1

Subsystem: Riboflavin metabolism